Organism: Palleronia pelagia. Proteins placed by automatic annotation (unreviewed entries).

Member: ferredoxin:protochlorophyllide reductase (ATP-dependent) (EC 1.3.7.7). Genes: bchB (SAMN04488011_10959, A0A1H8L2V0), bchN (SAMN04488011_10958, A0A1H8L2Y6), bchL (SAMN04488011_10961, A0A1H8L388)
  chlorophyllide a + oxidized 2[4Fe-4S]-[ferredoxin] + 2 ADP + 2 phosphate = protochlorophyllide a + reduced 2[4Fe-4S]-[ferredoxin] + 2 ATP + 2 H2O [RHEA:28202]
Member: magnesium-protoporphyrin IX monomethyl ester (oxidative) cyclase (EC 1.14.13.81). Genes: acsF (SAMN04488011_10968, A0A1H8L3N9)
  Mg-protoporphyrin IX 13-monomethyl ester + 3 NADPH + 3 O2 + 2 H(+) = 3,8-divinyl protochlorophyllide a + 3 NADP(+) + 5 H2O [RHEA:33235]

Pathway: bacteriochlorophyll biosynthesis (light-independent) (porphyrin-containing compound metabolism) in Palleronia pelagia.
